Organism: Sorghum bicolor
Source: MapMan bin assignment (PLAZA 5.0)

Genes assigned to this bin (3):
- LOC110436405 (probable UDP-arabinose 4-epimerase 2)
- LOC8079909 (probable UDP-arabinose 4-epimerase 1)
- LOC8081102 (probable UDP-arabinose 4-epimerase 3)

MapMan bin: Carbohydrate metabolism > nucleotide sugar biosynthesis > UDP-L-arabinose biosynthesis > UDP-D-xylose 4-epimerase
Identifier: 3.13.7.1
Parent bin: Carbohydrate metabolism > nucleotide sugar biosynthesis > UDP-L-arabinose biosynthesis
